Pathway: C5-Branched dibasic acid metabolism - Roseovarius faecimaris
KEGG pathway rom00660
Organism: Roseovarius faecimaris (Prokaryotes > Bacteria > Alphaproteobacteria > Roseovarius)
The steps and any description are KEGG's general ones. This genome's genes are matched to them by orthology.
Class: Metabolism > Carbohydrate metabolism

[Isoleucine biosynthesis, pyruvate => 2-oxobutanoate (module M00535, partly present)]
1. Pyruvate => (R)-2-Methylmalate. Reaction R07399. No gene is listed for this step.
2. (R)-2-Methylmalate <=> 2-Methylmaleate. (R)-2-Methylmalate <=> 2-Methylmaleate + H2O (R03896, EC 4.2.1.35). Catalysed by 3-isopropylmalate/(R)-2-methylmalate dehydratase large subunit: leuC (EI983_17860); 3-isopropylmalate/(R)-2-methylmalate dehydratase small subunit: leuD (EI983_17855).
3. 2-Methylmaleate <=> D-erythro-3-Methylmalate. 2-Methylmaleate + H2O <=> D-erythro-3-Methylmalate (R03898, EC 4.2.1.35). Catalysed by 3-isopropylmalate/(R)-2-methylmalate dehydratase large subunit: leuC; 3-isopropylmalate/(R)-2-methylmalate dehydratase small subunit: leuD.
4. D-erythro-3-Methylmalate <=> 2-Oxobutanoate. 2-Oxobutanoate + CO2 + NADH + H+ <=> D-erythro-3-Methylmalate + NAD+ (R00994, EC 1.1.1.85). Catalysed by 3-isopropylmalate dehydrogenase: leuB (EI983_17825).

[Further reactions]
Pyruvate => (S)-2-Acetolactate. (S)-2-Acetolactate + CO2 <=> 2 Pyruvate (R00226, EC 2.2.1.6). Catalysed by acetolactate synthase I/II/III large subunit: EI983_07865, EI983_04430; acetolactate synthase I/III small subunit: ilvN (EI983_07850).
Propanoyl-CoA + Glyoxylate <=> L-erythro-3-Methylmalyl-CoA (R00934, EC 4.1.3.24). Catalysed by malyl-CoA/(S)-citramalyl-CoA lyase: EI983_00710, EI983_08270.
L-erythro-3-Methylmalyl-CoA <=> 2-Methylfumaryl-CoA. L-erythro-3-Methylmalyl-CoA <=> 2-Methylfumaryl-CoA + H2O (R05076, EC 4.2.1.148). Catalysed by 2-methylfumaryl-CoA hydratase: EI983_02915.
Itaconate <=> Itaconyl-CoA. ATP + Itaconate + CoA <=> ADP + Orthophosphate + Itaconyl-CoA (R02404, EC 6.2.1.5). Catalysed by succinyl-CoA synthetase alpha subunit: sucD (EI983_02875); succinyl-CoA synthetase beta subunit: EI983_02880.
(3S)-Citramalyl-CoA <=> Pyruvate. (3S)-Citramalyl-CoA <=> Acetyl-CoA + Pyruvate (R00237, EC 4.1.3.25). Catalysed by malyl-CoA/(S)-citramalyl-CoA lyase: EI983_00710, EI983_08270.
